A KEGG organism pathway
Organism: Trichinella spiralis (Eukaryotes > Animals > other Ecdysozoa > Nematodes)
Projected from a reference pathway through KEGG orthologs, so not all of it need apply to this organism.

Reaction sequence 1:
1. Starch => D-Glucose 1-phosphate. Starch + Orthophosphate <=> Amylose + D-Glucose 1-phosphate (R02111, EC 2.4.1.1). Catalysed by glycogen phosphorylase: Tsp_03882; glycogen debranching enzyme: Tsp_07883.
2. D-Glucose 1-phosphate <=> D-Glucose 6-phosphate (R08639, EC 5.4.2.2). Catalysed by phosphoglucomutase: Tsp_09490.

Further reactions:
  Amylose <=> Starch (R02110, EC 2.4.1.18). Catalysed by 1,4-alpha-glucan branching enzyme: Tsp_10647.
  UDP-glucose => Amylose. UDP-glucose + Amylose <=> UDP + Amylose (R00292, EC 2.4.1.11). Catalysed by glycogen synthase: Tsp_00121; glycogenin: Tsp_05820.
  D-Glucose => D-Glucose 6-phosphate. ATP + D-Glucose <=> ADP + D-Glucose 6-phosphate (R00299, EC 2.7.1.1). Catalysed by hexokinase: Tsp_08386.
  D-Glucose 6-phosphate => D-Glucose. D-Glucose 6-phosphate + H2O <=> D-Glucose + Orthophosphate (R00303, EC 3.1.3.9). Catalysed by glucose-6-phosphatase: Tsp_09960.
  alpha,alpha-Trehalose => D-Glucose. alpha,alpha-Trehalose + H2O <=> 2 D-Glucose (R00010, EC 3.2.1.28). Catalysed by alpha,alpha-trehalase: Tsp_06940, Tsp_01557, Tsp_03556.
  D-Glucose 6-phosphate <=> D-Fructose 6-phosphate (R00771, EC 5.3.1.9). Catalysed by glucose-6-phosphate isomerase: Tsp_05145.
  Starch => D-Glucose. Starch + H2O <=> D-Glucose + Starch (R01790, EC 3.2.1.3). Catalysed by maltase-glucoamylase: Tsp_03950.
  Starch <=> Dextrin + Maltose (R02112, EC 3.2.1.1). Catalysed by alpha-amylase: Tsp_00360, Tsp_00603.
  Maltose => D-Glucose. Maltose + H2O <=> 2 D-Glucose (R00028, EC 3.2.1.20). Catalysed by maltase-glucoamylase: Tsp_03950.
  Dextrin => D-Glucose. Dextrin + H2O <=> D-Glucose + Dextrin (R01791, EC 3.2.1.10, 3.2.1.3). Catalysed by sucrase-isomaltase: Tsp_01057; maltase-glucoamylase: Tsp_03950.
  Maltodextrin => Maltose. Maltodextrin + H2O <=> Maltose (R11262, EC 3.2.1.1). Catalysed by alpha-amylase: Tsp_00360, Tsp_00603.
  UDP-glucose => D-Glucose 1-phosphate. UDP-glucose + H2O <=> UMP + D-Glucose 1-phosphate (R00287, EC 3.6.1.9). Catalysed by ectonucleotide pyrophosphatase/phosphodiesterase family member 1/3: Tsp_08123.
  Sucrose => D-Glucose + D-Fructose. Sucrose + H2O <=> D-Fructose + D-Glucose (R00801, EC 3.2.1.10, 3.2.1.20, 3.2.1.48). Catalysed by sucrase-isomaltase: Tsp_01057; maltase-glucoamylase: Tsp_03950.
  D-Fructose => D-Fructose 6-phosphate. ATP + D-Fructose <=> ADP + D-Fructose 6-phosphate (R00760, EC 2.7.1.1). Catalysed by hexokinase: Tsp_08386.
  Isomaltose => D-Glucose. Isomaltose + H2O <=> alpha-D-Glucose + D-Glucose (R01718, EC 3.2.1.10). Catalysed by sucrase-isomaltase: Tsp_01057.

Other genes on the map:
  Tsp_07190: phosphoglucomutase-2 [K15779; EC 5.4.2.2, 5.4.2.7]

Compounds on the reference map, across all species:
UDP-glucose; D-Glucose; D-Fructose 6-phosphate; Sucrose; D-Glucose 6-phosphate; D-Fructose; D-Glucose 1-phosphate; Cellobiose; Maltose; Isomaltose; Starch; Dextran; GDP-glucose; ADP-glucose; CDP-glucose; beta-D-Glucose 1-phosphate; alpha,alpha'-Trehalose 6-phosphate; Amylose; Dextrin; Cellulose; beta-D-Glucoside; 1,3-beta-D-Glucan; Cyclomaltodextrin; alpha,alpha-Trehalose; alpha-D-Glucose 1,6-bisphosphate; Levanbiose; Cellodextrin; Maltodextrin; Sucrose 6'-phosphate; Maltose 6'-phosphate; (2,1-beta-D-Fructosyl)n; 6-Phospho-beta-D-glucosyl-(1,4)-D-glucose; 3-Ketosucrose; Levan; 1-alpha-D-[(1->4)-alpha-D-Glucosyl](n-1)-alpha-D-glucopyranoside; Sucrose 6-phosphate; alpha-Maltose 1-phosphate

This pathway is Starch and sucrose metabolism - Trichinella spiralis.
KEGG pathway tsp00500
Class: Metabolism > Carbohydrate metabolism

Modules complete in this genome:
  Glycogen degradation, glycogen => glucose-6P (M00855)

Related pathways:
  Glycolysis / Gluconeogenesis; Amino sugar and nucleotide sugar metabolism
